EMBL GEMs Pseudomonas resinovorans NBRC 106553: genome-scale metabolic model of Pseudomonas resinovorans NBRC 106553
Built automatically with CarveMe from the RefSeq genome (Machado et al. 2018, PMID 30192979).

The model has 1979 reactions, 1350 metabolites and 1271 genes. Metabolites by compartment: cytosol 878, periplasm 263, extracellular space 209.
The model file names no subsystems; reactions are grouped by the subsystem or pathway that their identifiers have in BiGG, VMH, KEGG or MetaCyc, so a group may be only a fragment of its pathway.

Subsystems (reactions, genes):
- Exchange and demand reactions: 210, 0
- Transport, Inner Membrane: 185, 176
- Transport, Outer Membrane Porin: 160, 11
- Glycerophospholipid metabolism: 135, 29
- Cell Envelope Biosynthesis: 130, 56
- Cofactor and Prosthetic Group Biosynthesis: 128, 135
- Nucleotide Salvage Pathway: 84, 68
- Alternate Carbon Metabolism: 70, 91
- Transport: 70, 83
- Membrane Lipid Metabolism: 50, 45
- Inorganic Ion Transport and Metabolism: 46, 50
- Transport, extracellular: 45, 37
- Arginine and proline metabolism: 43, 55
- Lipopolysaccharide Biosynthesis / Recycling: 40, 28
- Transport, Outer Membrane: 27, 18
- Murein Recycling: 27, 22
- Oxidative Phosphorylation: 25, 60
- PHAs Metabolism: 24, 5
- Reactions with no subsystem: 24, 21
- Purine and Pyrimidine Biosynthesis: 21, 26
- Valine, leucine, and isoleucine metabolism: 20, 19
- Methionine Metabolism: 20, 16
- Tyrosine, Tryptophan, and Phenylalanine Metabolism: 20, 29
- Lysine metabolism: 16, 11
- Aromatic Compounds Degradation, B Ketoadipate pathway: 16, 24
- Histidine metabolism: 16, 19
- Cysteine Metabolism: 14, 21
- Glycolysis / Gluconeogenesis: 14, 20
- Citric Acid Cycle: 13, 21
- Threonine and Lysine Metabolism: 13, 18
- Pyruvate metabolism: 12, 22
- Nitrogen metabolism: 12, 12
- Murein Biosynthesis: 12, 9
- Aromatic Compounds Degradation, Toluene Pathway: 11, 6
- Pentose phosphate pathway: 11, 12
- Glycine and Serine Metabolism: 10, 13
- Alanine and Aspartate Metabolism: 9, 19
- Carbohydrates and related molecules: 8, 5
- Folate Metabolism: 8, 18
- 4 hydroxyphenylacetate catabolism: 7, 6
- Anaplerotic Reactions: 7, 9
- Tyrosine metabolism: 6, 7
- Sulfur metabolism: 6, 6
- Glutamate metabolism: 6, 9
- Lipids: 5, 4
- Vitamins and Cofactor Biosynthesis: 5, 3
- Methylglyoxal Metabolism: 5, 7
- Amino acids and related molecules: 5, 3
- Valine, leucine and isoleucine degradation: 5, 3
- Glyoxylate Metabolism: 5, 3
- Putative Transporters: 4, 3
- Fatty Acid Metabolism: 4, 1
- Phosphate and sulfur: 4, 2
- Glyoxylate and dicarboxylate metabolism: 4, 8
- NAD Metabolism: 4, 3
- Fatty Acid Degradation: 3, 6
- Riboflavin metabolism: 3, 5
- TCA cycle: 3, 6
- Amino Acid Metabolism: 3, 4
- Purine metabolism: 3, 1
- Glycine, serine and threonine metabolism: 3, 6
- Pyrimidine metabolism: 3, 2
- Folate biosynthesis: 3, 2
- Fatty acid activation: 3, 3
- Membrane bioenergetics: 3, 5
- Central Metabolism: 3, 6
- Glycine, serine, alanine, and threonine metabolism: 3, 3
- Propanoate metabolism: 2, 3
- Nucleotides and nucleic acids: 2, 2
- Glycerolipid metabolism: 2, 5
- Redox Metabolism: 2, 3
- Alternate Carbon and Nitrogen source, Amines and Polyamines Metabolism: 2, 3
- Aromatic Compound degradation: 2, 0
- Butanoate metabolism: 2, 3
- Other Amino Acid Metabolism: 2, 3
- Pyrimidine catabolism: 2, 1
- Energy Metabolism: 2, 1
- Photosynthesis: 2, 1
- Galactose metabolism: 2, 0
- Biomass and maintenance functions: 2, 3
- Gluconeogenesis: 2, 2
- Respiration: 2, 2
- Benzoate degradation: 1, 5
- Urea cycle and metabolism of amino groups: 1, 2
- Aminosugars metabolism: 1, 0
- IMP Biosynthesis: 1, 2
- Ubiquinone Biosynthesis: 1, 1
- Cellulose Metabolism: 1, 1
- Other function: 1, 1
- Transport, ABC system: 1, 2
- Nucleotide Metabolism: 1, 1
- Phenylacetyl-CoA pathway: 1, 6
- Tetrahydrobiopterin: 1, 0
- Methane metabolism: 1, 9
- Wood Ljungadhl Pathway: 1, 1
- Calvin cycle/Pentose phosphate pathway: 1, 1
- Glutathione metabolism: 1, 3
- Terpenoid backbone biosynthesis: 1, 1
- Channel-type facilitator: 1, 4
- Polyprenyl Metabolism: 1, 1
- Other: 1, 0
- Nitrite metabolism: 1, 1
- Aromatic Acid Breakdown: 1, 1
- Phenylalanine metabolism: 1, 5
- Homogentisate Pathway: 1, 1
- Nucleotides: 1, 2
- Fructose and mannose metabolism: 1, 2
- Secondary transporters: 1, 0
- SUCC transport: 1, 1
- Lipopolysaccharide biosynthesis: 1, 1
- Cofactor and Prosthetic Group Metabolism: 1, 3
- Thiamine metabolism: 1, 1
- Tryptophan metabolism: 1, 3
- UREA CYCLE: 1, 7

Biomass reaction Biomass reaction: 0.000215957 10-Formyltetrahydrofolate + 0.497466 L-Alanine + 0.000215957 S-Adenosyl-L-methionine + 0.286451 L-Arginine + 0.233442 L-Asparagine + 0.233442 L-Aspartate + 52.4155 ATP + 0.00504062 Calcium + 0.00504062 Chloride + 0.000557809 Coenzyme A + 9.68419e-05 Co2+ + 0.129292 CTP + 0.000686609 Cu2+ + 0.0886878 L-Cysteine + 0.0253397 DATP + 0.0261638 DCTP + 0.0261638 DGTP + 0.0253397 DTTP + 0.000215957 Flavin adenine dinucleotide oxidized + 0.00650293 Fe2+ + 0.00756142 Fe3+ + 0.254849 L-Glutamine + 0.254849 L-Glutamate + 0.59329 Glycine + 0.208303 GTP + 47.0666 H2O + 0.0917461 L-Histidine + 0.281354 L-Isoleucine + 0.189029 Potassium + 0.436303 L-Leucine + 0.332324 L-Lysine + 0.148832 L-Methionine + 0.00840103 Magnesium + 0.000215957 5,10-Methylenetetrahydrofolate + 0.000669178 Mn2+ + 9.68419e-05 Menaquinol 8 + 0.00177318 Nicotinamide adenine dinucleotide + 0.000432883 Nicotinamide adenine dinucleotide phosphate + 0.179414 L-Phenylalanine + 0.214074 L-Proline + 0.000215957 Pyridoxal 5'-phosphate + 0.000215957 Riboflavin + 0.208977 L-Serine + 0.004201 Sulfate + 0.000215957 5,6,7,8-Tetrahydrofolate + 0.000215957 Thiamine diphosphate + 0.245675 L-Threonine + 0.0550478 L-Tryptophan + 0.133541 L-Tyrosine + 0.0968419 Undecaprenyl-diphospho-N-acetylmuramoyl-(N-acetylglucosamine)-L-ala-D-glu-meso-2,6-diaminopimeloyl-D-ala-D-ala + 0.139553 UTP + 0.409798 L-Valine + 0.000330231 Zinc => 52.2462 ADP + 52.2462 H+ + 52.242 Phosphate + 0.749462 Diphosphate